Organism: Rhizobium freirei PRF 81. Proteins placed by automatic annotation (unreviewed entries).

Member: phenylacetate--CoA ligase (EC 6.2.1.30). Genes: paaK (RHSP_64799, N6VC55)
  2-phenylacetate + ATP + CoA = phenylacetyl-CoA + AMP + diphosphate [RHEA:20956]

Pathway: phenylacetate degradation (aromatic compound metabolism) in Rhizobium freirei PRF 81.
